Mismatch repair - Chryseobacterium nepalense
KEGG pathway cnp03430
Organism: Chryseobacterium nepalense (Prokaryotes > Bacteria > Bacteroidota > Chryseobacterium)
Derived from the reference map by orthology, which does not show that the pathway is active here.
Class: Genetic Information Processing > Replication and repair

DNA mismatch repair (MMR) is a highly conserved biological pathway that plays a key role in maintaining genomic stability. MMR corrects DNA mismatches generated during DNA replication, thereby preventing mutations from becoming permanent in dividing cells. MMR also suppresses homologous recombination and was recently shown to play a role in DNA damage signaling. Defects in MMR are associated with genome-wide instability, predisposition to certain types of cancer including HNPCC, resistance to certain chemotherapeutic agents, and abnormalities in meiosis and sterility in mammalian systems. The Escherichia coli MMR pathway has been extensively studied and is well characterized. In E. coli, the mismatch-activated MutS-MutL-ATP complex licenses MutH to incise the nearest unmethylated GATC sequence. UvrD and an exonuclease generate a gap. This gap is filled by pol III and DNA ligase. The GATC sites are then methylated by Dam. Several human MMR proteins have been identified based on their homology to E. coli MMR proteins. These include human homologs of MutS and MutL. Although E. coli MutS and MutL proteins are homodimers, human MutS and MutL homologs are heterodimers. The role of hemimethylated dGATC sites as a signal for strand discrimination is not conserved from E. coli to human. Human MMR is presumed to be nick-directed in vivo, and is thought to discriminate daughter and template strands using a strand-specific nick.

Genes
- mutS (M0D58_10825): DNA mismatch repair protein MutS [K03555]
- M0D58_16415: DNA mismatch repair protein MutS [K07456]
- mutL (M0D58_11310): DNA mismatch repair endonuclease MutL [K03572]
- M0D58_06990: UvrD-helicase domain-containing protein [K03657; EC 5.6.2.4]
- recJ (M0D58_13430): single-stranded-DNA-specific exonuclease RecJ [K07462; EC 3.1.-.-]
- ssb (M0D58_03820): single-stranded DNA-binding protein [K03111]
- dnaE (M0D58_17010): DNA polymerase III subunit alpha [K02337; EC 2.7.7.7]
- dnaN (M0D58_04870): DNA polymerase III subunit beta [K02338; EC 2.7.7.7]
- dnaX (M0D58_02230): DNA polymerase III subunit gamma/tau [K02343; EC 2.7.7.7]
- holA (M0D58_00500): DNA polymerase III subunit delta [K02340; EC 2.7.7.7]
- M0D58_06025: DNA polymerase III subunit delta' [K02341; EC 2.7.7.7]
- M0D58_03695: 3'-5' exonuclease [K02342; EC 2.7.7.7]
- M0D58_11965: 3'-5' exonuclease [K02342; EC 2.7.7.7]
- M0D58_15130: exonuclease domain-containing protein [K02342; EC 2.7.7.7]
- ligA (M0D58_06645): NAD-dependent DNA ligase LigA [K01972; EC 6.5.1.2]
